Organism: Thioclava indica. Proteins placed by automatic annotation (unreviewed entries).

Sub-pathway: D-ribose 5-phosphate from D-ribulose 5-phosphate (non-oxidative stage)
Step 1 of 1: ribose-5-phosphate isomerase (EC 5.3.1.6). Genes: rpiA (DT23_15820, A0A074JRI4)
  aldehydo-D-ribose 5-phosphate = D-ribulose 5-phosphate [RHEA:14657]

Sub-pathway: D-glyceraldehyde 3-phosphate and beta-D-fructose 6-phosphate from D-ribose 5-phosphate and D-xylulose 5-phosphate (non-oxidative stage)
Step 2 of 3: transaldolase (EC 2.2.1.2). Genes: tal (DT23_10595, A0A074JTY4)
  D-sedoheptulose 7-phosphate + D-glyceraldehyde 3-phosphate = D-erythrose 4-phosphate + beta-D-fructose 6-phosphate [RHEA:17053]

Sub-pathway: D-ribulose 5-phosphate from D-glucose 6-phosphate (oxidative stage)
Step 1 of 3: glucose-6-phosphate dehydrogenase (NADP(+)) (EC 1.1.1.49); glucose-6-phosphate dehydrogenase [NAD(P)(+)] (EC 1.1.1.363). Genes: zwf (DT23_15700, A0A074JT27)
  D-glucose 6-phosphate + NADP(+) = 6-phospho-D-glucono-1,5-lactone + NADPH + H(+) [RHEA:15841]
Step 2 of 3: 6-phosphogluconolactonase (EC 3.1.1.31). Genes: pgl (DT23_15695, A0A074JT32)
  6-phospho-D-glucono-1,5-lactone + H2O = 6-phospho-D-gluconate + H(+) [RHEA:12556]
Step 3 of 3: phosphogluconate dehydrogenase (NADP(+)-dependent, decarboxylating) (EC 1.1.1.44). Genes: DT23_15645 (A0A074JQH8)
  6-phospho-D-gluconate + NADP(+) = D-ribulose 5-phosphate + CO2 + NADPH [RHEA:10116]

Pathway: pentose phosphate pathway (carbohydrate degradation) in Thioclava indica.
